DTTP biosynthesis in Bursaphelenchus okinawaensis

Class: Pyrimidine metabolism. Proteins placed by automatic annotation (unreviewed entries).

Member: thymidylate synthase (EC 2.1.1.45). Genes: BOKJ2_LOCUS14237 (A0A811LRG5)
  dUMP + (6R)-5,10-methylene-5,6,7,8-tetrahydrofolate = 7,8-dihydrofolate + dTMP [RHEA:12104]
